Pathway: Phospholipase D signaling pathway - Prionailurus viverrinus (fishing cat)
KEGG pathway pviv04072
Organism: Prionailurus viverrinus (fishing cat) (Eukaryotes > Animals > Mammals > Carnivora)
Derived from the reference map by orthology, which does not show that the pathway is active here.
Class: Environmental Information Processing > Signal transduction

[Interactions and regulation (reference wiring, genes placed by orthology)]
  EGF activates EGFR group (EGFR, PDGFRA, PDGFRB, KIT, INSR).
  EGFR group activates GRB2, SHC1 group (SHC1, SHC2, SHC3, SHC4), GAB1/GAB2, PTPN11/125174008 [PTPN11] and PIK3CD group (PIK3CD, PIK3CB, PIK3CA, PIK3R2, PIK3R1, PIK3R3).
  SHC1 group activates SOS1/SOS2.
  SOS1/SOS2 activates HRAS group (HRAS, KRAS, NRAS, MRAS, RRAS, RRAS2).
  HRAS group activates RALGDS/125162371 [RALGDS].
  RALGDS/125162371 [RALGDS] activates RALA/RALB.
  RALA/RALB activates PLD2/PLD1.
  PLD2/PLD1 activates Phosphatidate.
  Phosphatidate activates MTOR, SPHK1/SPHK2, RAF1 and PIP5K1B/PIP5K1A/PIP5K1C.
  RAF1 activates MAP2K1/MAP2K2 by phosphorylation.
  MAP2K1/MAP2K2 activates MAPK1/MAPK3 by phosphorylation.
  SPHK1/SPHK2 activates Sphingosine 1-phosphate.
  PIP5K1B/PIP5K1A/PIP5K1C activates 1-Phosphatidyl-D-myo-inositol 4,5-bisphosphate.
  1-Phosphatidyl-D-myo-inositol 4,5-bisphosphate activates PLD2/PLD1.
  GRB2 activates SOS1/SOS2.
  PTPN11/125174008 [PTPN11] activates SOS1/SOS2.
  GAB1/GAB2 activates SOS1/SOS2.
  PIK3CD group activates Phosphatidylinositol-3,4,5-trisphosphate.
  Phosphatidylinositol-3,4,5-trisphosphate activates AKT2/AKT3/AKT1, ARF1/ARF6/125152089 [ARF1_2] and RHOA.
  AKT2/AKT3/AKT1 inhibits TSC1/TSC2 by phosphorylation.
  TSC1/TSC2 inhibits RHEB.
  RHEB activates MTOR.
  RHOA activates PLD2/PLD1.
  ARF1/ARF6/125152089 [ARF1_2] activates PLD2/PLD1.
  PDGFA group (PDGFA, PDGFB, PDGFD, PDGFC) activates EGFR group.
  KITLG activates EGFR group.
  INS activates EGFR group.
  PLCG1/PLCG2 activates D-myo-Inositol 1,4,5-trisphosphate and Diacylglycerol.
  Diacylglycerol activates PRKCA.
  PRKCA activates PLD2/PLD1.
  F2 activates AGTR1 group (AGTR1, F2R, GRM1, GRM2, GRM3, GRM4, GRM5, GRM6, GRM7, GRM8, AVPR1A, AVPR1B, AVPR2, LPAR1, LPAR2, LPAR3, LPAR4, LPAR5, LPAR6, PTGFR, 125171545 [CXCR1], 125172745 [CXCR2]).
  AGTR1 group indirectly activates PLCB4 group (PLCB4, PLCB1, PLCB2, PLCB3).
  AGTR1 group activates GNA12, GNA13 and GNAS/125161530 [GNAS].
  GNA12 activates PTK2B.
  PTK2B activates RHOA.
  PLCB4 group activates Diacylglycerol.
  GNAS/125161530 [GNAS] activates ADCY1 group (ADCY1, ADCY2, ADCY3, ADCY4, ADCY5, ADCY6, ADCY7, ADCY8, ADCY9).
  ADCY1 group activates 3',5'-Cyclic AMP.
  3',5'-Cyclic AMP activates RAPGEF3/RAPGEF4.
  RAPGEF3/RAPGEF4 activates RRAS/RRAS2.
  RRAS/RRAS2 activates PLD2/PLD1.
  GNA13 activates PIK3CG/PIK3R5/PIK3R6.
  PIK3CG/PIK3R5/PIK3R6 activates Phosphatidylinositol-3,4,5-trisphosphate.
  Phosphatidylinositol-3,4,5-trisphosphate activates CYTH1 group (CYTH1, CYTH2, CYTH3, CYTH4).
  CYTH1 group activates ARF1/125152089 [ARF1_2].
  ARF1/125152089 [ARF1_2] activates PLD2/PLD1.
  AGT activates AGTR1 group.
  125168154 [IGH]/125168156 [IGH] activates FCER1A group (FCER1A, FCER1G, 125146590 [MS4A2], 125147054 [MS4A2], 125176005 [MS4A2]).
  FCER1A group activates FYN and SYK.
  FYN activates GAB2 by phosphorylation.
  GAB2 activates PIK3CD group.
  SYK activates GAB2 by phosphorylation.
  AVP activates AGTR1 group.
  Prostaglandin F2alpha activates AGTR1 group.
  1-Acyl-sn-glycerol 3-phosphate activates AGTR1 group.
  L-Glutamate activates AGTR1 group.
  CXCL8 activates AGTR1 group.

[Genes]
  PIP5K1B (125150114): phosphatidylinositol 4-phosphate 5-kinase type-1 beta isoform X1 [K00889; EC 2.7.1.68]
  PIP5K1A (125159487): phosphatidylinositol 4-phosphate 5-kinase type-1 alpha isoform X1 [K00889; EC 2.7.1.68]
  PIP5K1C (125160066): phosphatidylinositol 4-phosphate 5-kinase type-1 gamma isoform X1 [K00889; EC 2.7.1.68]
  DGKE (125151436): diacylglycerol kinase epsilon isoform X1 [K00901; EC 2.7.1.107]
  DGKK (125157283): diacylglycerol kinase kappa [K00901; EC 2.7.1.107]
  DGKQ (125159157): diacylglycerol kinase theta isoform X1 [K00901; EC 2.7.1.107]
  DGKB (125160099): diacylglycerol kinase beta isoform X1 [K00901; EC 2.7.1.107]
  DGKI (125160819): diacylglycerol kinase iota isoform X1 [K00901; EC 2.7.1.107]
  DGKH (125166379): diacylglycerol kinase eta isoform X1 [K00901; EC 2.7.1.107]
  DGKA (125170845): diacylglycerol kinase alpha isoform X1 [K00901; EC 2.7.1.107]
  DGKD (125172836): diacylglycerol kinase delta isoform X1 [K00901; EC 2.7.1.107]
  DGKG (125175682): diacylglycerol kinase gamma [K00901; EC 2.7.1.107]
  DGKZ (125176299): diacylglycerol kinase zeta isoform X1 [K00901; EC 2.7.1.107]
  PIK3CD (125172980): phosphatidylinositol 4,5-bisphosphate 3-kinase catalytic subunit delta isoform isoform X1 [K00922; EC 2.7.1.153]
  PIK3CB (125174838): phosphatidylinositol 4,5-bisphosphate 3-kinase catalytic subunit beta isoform [K00922; EC 2.7.1.153]
  PIK3CA (125175184): phosphatidylinositol 4,5-bisphosphate 3-kinase catalytic subunit alpha isoform [K00922; EC 2.7.1.153]
  PLPP2 (125159747): phospholipid phosphatase 2 isoform X1 [K01080; EC 3.1.3.4, 3.1.3.113, 3.1.3.114, 3.1.3.115]
  PLPP1 (125163374): phospholipid phosphatase 1 isoform X1 [K01080; EC 3.1.3.4, 3.1.3.113, 3.1.3.114, 3.1.3.115]
  PLPP3 (125172547): phospholipid phosphatase 3 [K01080; EC 3.1.3.4, 3.1.3.113, 3.1.3.114, 3.1.3.115]
  PLD2 (125151242): phospholipase D2 [K01115; EC 3.1.4.4]
  PLD1 (125174683): phospholipase D1 isoform X1 [K01115; EC 3.1.4.4]
  PLCG1 (125161716): 1-phosphatidylinositol 4,5-bisphosphate phosphodiesterase gamma-1 isoform X1 [K01116; EC 3.1.4.11]
  F2 (125176544): prothrombin [K01313; EC 3.4.21.5]
  DNM1 (125150526): dynamin-1 isoform X1 [K01528; EC 3.6.5.5]
  DNM3 (125155163): dynamin-3 isoform X1 [K01528; EC 3.6.5.5]
  PIK3R2 (125150373): phosphatidylinositol 3-kinase regulatory subunit beta [K02649]
  PIK3R1 (125161995): phosphatidylinositol 3-kinase regulatory subunit alpha isoform X1 [K02649]
  PIK3R3 (125172124): phosphatidylinositol 3-kinase regulatory subunit gamma isoform X1 [K02649]
  PRKCA (125151135): protein kinase C alpha type [K02677; EC 2.7.11.13]
  HRAS (125146782): GTPase HRas isoform X1 [K02833]
  SOS1 (125161831): son of sevenless homolog 1 isoform X1 [K03099]
  SOS2 (125167677): son of sevenless homolog 2 isoform X1 [K03099]
  F2R (125158892): proteinase-activated receptor 1 [K03914]
  AGTR1 (125175752): type-1 angiotensin II receptor [K04166]
  125171545: C-X-C chemokine receptor type 1 [K04175]
  AVPR1A (125171313): arginine vasopressin receptor 1A [K04226]
  AVPR1B (125155654): arginine vasopressin receptor 1B [K04227]
  AVPR2 (125159310): arginine vasopressin receptor 2 [K04228]
  PTGFR (125174063): prostaglandin F receptor [K04262]
  LPAR6 (125163387): lysophosphatidic acid receptor 6 [K04273]
  LPAR4 (125157601): lysophosphatidic acid receptor 4 [K04275]
  LPAR1 (125150834): lysophosphatidic acid receptor 1 [K04289]
  LPAR2 (125161224): lysophosphatidic acid receptor 2 [K04291]
  LPAR3 (125171623): lysophosphatidic acid receptor 3 [K04294]
  GNA12 (125154113): guanine nucleotide-binding protein subunit alpha-12 [K04346]
  RAPGEF4 (125172826): rap guanine nucleotide exchange factor 4 isoform X1 [K04351]
  EGF (125164093): pro-epidermal growth factor [K04357]
  PDGFA (125154510): platelet-derived growth factor subunit A isoform X1 [K04359]
  EGFR (125160878): epidermal growth factor receptor isoform X1 [K04361; EC 2.7.10.1]
  PDGFRA (125163328): platelet-derived growth factor receptor alpha [K04363; EC 2.7.10.1]
  GRB2 (125151442): growth factor receptor-bound protein 2 [K04364]
  RAF1 (125152491): RAF proto-oncogene serine/threonine-protein kinase isoform X1 [K04366; EC 2.7.11.1]
  MAP2K1 (125167652): dual specificity mitogen-activated protein kinase kinase 1 [K04368; EC 2.7.12.2]
  MAP2K2 (125149335): dual specificity mitogen-activated protein kinase kinase 2 [K04369; EC 2.7.12.2]
  MAPK1 (125149069): mitogen-activated protein kinase 1 [K04371; EC 2.7.11.24]
  MAPK3 (125154521): mitogen-activated protein kinase 3 isoform X1 [K04371; EC 2.7.11.24]
  AKT2 (125152911): RAC-beta serine/threonine-protein kinase isoform X1 [K04456; EC 2.7.11.1]
  AKT3 (125155304): RAC-gamma serine/threonine-protein kinase isoform X1 [K04456; EC 2.7.11.1]
  AKT1 (125167750): RAC-alpha serine/threonine-protein kinase [K04456; EC 2.7.11.1]
  RHOA (125151867): transforming protein RhoA [K04513]
  INS (125146894): insulin [K04526]
  INSR (125149652): insulin receptor isoform X1 [K04527; EC 2.7.10.1]
  GRM1 (125165971): metabotropic glutamate receptor 1 [K04603]
  GRM5 (125177287): metabotropic glutamate receptor 5 [K04604]
  GRM2 (125157988): metabotropic glutamate receptor 2 [K04605]
  GRM3 (125160427): metabotropic glutamate receptor 3 [K04606]
  GRM4 (125166831): metabotropic glutamate receptor 4 [K04607]
  GRM6 (125174076): metabotropic glutamate receptor 6 [K04608]
  GRM7 (125161313): metabotropic glutamate receptor 7 [K04609]
  GRM8 (125161246): metabotropic glutamate receptor 8 [K04610]
  125161530: neuroendocrine secretory protein 55 [K04632]
  GNAS (125161813): guanine nucleotide-binding protein G(s) subunit alpha isoforms XLas isoform X1 [K04632]
  GNA13 (125151400): guanine nucleotide-binding protein subunit alpha-13 isoform X1 [K04639]
  SPHK1 (125151970): sphingosine kinase [K04718; EC 2.7.1.91]
  SPHK2 (125152726): sphingosine kinase [K04718; EC 2.7.1.91]
  125172745: C-X-C chemokine receptor type 2 [K05050]
  PDGFRB (125166177): platelet-derived growth factor receptor beta isoform X1 [K05089; EC 2.7.10.1]
  KIT (125164043): mast/stem cell growth factor receptor Kit isoform X1 [K05091; EC 2.7.10.1]
  AVP (125162167): arginine vasopressin [K05242]
  PDGFD (125146630): platelet-derived growth factor D isoform X1 [K05450]
  PDGFC (125164369): platelet-derived growth factor C isoform X1 [K05450]
  KITLG (125170205): kit ligand [K05461]
  FYN (125165365): tyrosine-protein kinase Fyn isoform X1 [K05703; EC 2.7.10.2]
  SYK (125149842): tyrosine-protein kinase SYK isoform X1 [K05855; EC 2.7.10.2]
  PLCB4 (125162218): 1-phosphatidylinositol 4,5-bisphosphate phosphodiesterase beta-4 isoform X1 [K05858; EC 3.1.4.11]
  PLCB1 (125162435): 1-phosphatidylinositol 4,5-bisphosphate phosphodiesterase beta-1 isoform X1 [K05858; EC 3.1.4.11]
  PLCB2 (125167322): 1-phosphatidylinositol 4,5-bisphosphate phosphodiesterase beta-2 isoform X1 [K05858; EC 3.1.4.11]
  PLCB3 (125177240): 1-phosphatidylinositol 4,5-bisphosphate phosphodiesterase beta-3 isoform X1 [K05858; EC 3.1.4.11]
  PLCG2 (125152537): 1-phosphatidylinositol 4,5-bisphosphate phosphodiesterase gamma-2 [K05859; EC 3.1.4.11]
  PTK2B (125163560): protein-tyrosine kinase 2-beta isoform X1 [K05871; EC 2.7.10.2]
  SHC1 (125155101): SHC-transforming protein 1 isoform X1 [K06279]
  125168154: immunoglobulin heavy chain [K06856]
  125168156: immunoglobulin heavy chain [K06856]
  MTOR (125172574): serine/threonine-protein kinase mTOR isoform X1 [K07203; EC 2.7.11.1]
  TSC1 (125150812): hamartin isoform X1 [K07206]
  TSC2 (125154230): tuberin isoform X1 [K07207]
  RHEB (125157619): GTP-binding protein Rheb [K07208]
  PTPN11 (125149114): tyrosine-protein phosphatase non-receptor type 11 [K07293; EC 3.1.3.48]
  125174008: tyrosine-protein phosphatase non-receptor type 11 [K07293; EC 3.1.3.48]
  KRAS (125170295): GTPase KRas [K07827]
  NRAS (125171937): GTPase NRas [K07828]
  RRAS (125152929): ras-related protein R-Ras [K07829]
  RRAS2 (125176071): ras-related protein R-Ras2 isoform X1 [K07830]
  MRAS (125175368): Ras-related protein M-Ras [K07831]
  RALA (125160399): ras-related protein Ral-A [K07834]
  RALB (125173493): ras-related protein Ral-B [K07835]
  125152089: ADP-ribosylation factor 2 [K07937]
  ARF1 (125160064): ADP-ribosylation factor 1 [K07937]
  ARF6 (125167859): ADP-ribosylation factor 6 [K07941]
  FCER1G (125155133): high affinity immunoglobulin epsilon receptor subunit gamma [K07983]
  RAPGEF3 (125169634): rap guanine nucleotide exchange factor 3 isoform X1 [K08014]
  ADCY1 (125160918): adenylate cyclase type 1 [K08041; EC 4.6.1.1]
  ADCY2 (125170902): adenylate cyclase type 2 isoform X1 [K08042; EC 4.6.1.1]
  ADCY3 (125162135): adenylate cyclase type 3 isoform X1 [K08043; EC 4.6.1.1]
  ADCY4 (125167442): adenylate cyclase type 4 isoform X1 [K08044; EC 4.6.1.1]
  ADCY5 (125174584): adenylate cyclase type 5 [K08045; EC 4.6.1.1]
  ADCY6 (125171196): adenylate cyclase type 6 isoform X1 [K08046; EC 4.6.1.1]
  ADCY7 (125153013): adenylate cyclase type 7 isoform X1 [K08047; EC 4.6.1.1]
  ADCY8 (125156381): adenylate cyclase type 8 [K08048; EC 4.6.1.1]
  ADCY9 (125154541): adenylate cyclase type 9 [K08049; EC 4.6.1.1]
  FCER1A (125155710): high affinity immunoglobulin epsilon receptor subunit alpha [K08089]
  125146590: membrane-spanning 4-domains subfamily A member 3-like [K08090]
  125147054: membrane-spanning 4-domains subfamily A member 3-like [K08090]
  125176005: high affinity immunoglobulin epsilon receptor subunit beta-like [K08090]
  GAB2 (125176197): GRB2-associated-binding protein 2 [K08091]
  LPAR5 (125170113): lysophosphatidic acid receptor 5 [K08390]
  RALGDS (125150456): ral guanine nucleotide dissociation stimulator isoform X1 [K08732]
  125162371: ral guanine nucleotide dissociation stimulator-like [K08732]
  GAB1 (125163757): GRB2-associated-binding protein 1 [K09593]
  AGT (125148153): angiotensinogen [K09821]
  CXCL8 (125163304): interleukin-8 [K10030]
  AGPAT2 (125150217): 1-acyl-sn-glycerol-3-phosphate acyltransferase beta isoform X1 [K13509; EC 2.3.1.51]
  AGPAT1 (125165849): 1-acyl-sn-glycerol-3-phosphate acyltransferase alpha [K13509; EC 2.3.1.51]
  AGPAT3 (125159076): 1-acyl-sn-glycerol-3-phosphate acyltransferase gamma isoform X1 [K13523; EC 2.3.1.51, 2.3.1.-]
  AGPAT4 (125165222): 1-acyl-sn-glycerol-3-phosphate acyltransferase delta isoform X1 [K13523; EC 2.3.1.51, 2.3.1.-]
  PLA2G4A (125155750): cytosolic phospholipase A2 [K16342; EC 3.1.1.4]
  PLA2G4E (125167867): cytosolic phospholipase A2 epsilon [K16342; EC 3.1.1.4]
  PLA2G4F (125168236): cytosolic phospholipase A2 zeta [K16342; EC 3.1.1.4]
  PLA2G4D (125168350): cytosolic phospholipase A2 delta [K16342; EC 3.1.1.4]
  PDGFB (125170976): platelet-derived growth factor subunit B isoform X1 [K17386]
  SHC2 (125159758): SHC-transforming protein 2 isoform X1 [K17447]
  SHC3 (125150616): SHC-transforming protein 3 [K17448]
  SHC4 (125168731): SHC-transforming protein 4 [K17449]
  CYTH1 (125152017): cytohesin [K18441]
  CYTH2 (125152940): cytohesin [K18441]
  CYTH3 (125154368): cytohesin [K18441]
  CYTH4 (125170428): cytohesin [K18441]
  AGPAT5 (125163640): 1-acyl-sn-glycerol-3-phosphate acyltransferase epsilon isoform X1 [K19007; EC 2.3.1.51]
  PIK3CG (125160243): phosphatidylinositol 4,5-bisphosphate 3-kinase catalytic subunit gamma isoform isoform X1 [K21289; EC 2.7.1.153]
  PIK3R5 (125151482): phosphoinositide 3-kinase regulatory subunit 5 isoform X1 [K21290]
  PIK3R6 (125151856): phosphoinositide 3-kinase regulatory subunit 6 isoform X1 [K21290]
  DNM2 (125160529): dynamin 2 [K23484; EC 3.6.5.5]
